Pathway: Phenylalanine, tyrosine and tryptophan biosynthesis - Fusobacterium nucleatum subsp. nucleatum ATCC 25586
KEGG pathway fnu00400
Organism: Fusobacterium nucleatum subsp. nucleatum ATCC 25586 (Prokaryotes > Bacteria > Fusobacteriota > Fusobacterium)
Projected from a reference pathway through KEGG orthologs, so not all of it need apply to this organism.
Class: Metabolism > Amino acid metabolism

Shikimate pathway, phosphoenolpyruvate + erythrose-4P => chorismate (module M00022, partly present)
(1) Phosphoenolpyruvate + D-Erythrose 4-phosphate => 2-Dehydro-3-deoxy-D-arabino-heptonate 7-phosphate. Phosphoenolpyruvate + D-Erythrose 4-phosphate + H2O <=> 2-Dehydro-3-deoxy-D-arabino-heptonate 7-phosphate + Orthophosphate (R01826, EC 2.5.1.54). Catalysed by 3-deoxy-7-phosphoheptulonate synthase: FN1562.
(2) 2-Dehydro-3-deoxy-D-arabino-heptonate 7-phosphate => 3-Dehydroquinate. Reaction R03083. No gene is listed for this step.
(3) 3-Dehydroquinate <=> 3-Dehydroshikimate. 3-Dehydroquinate <=> 3-Dehydroshikimate + H2O (R03084, EC 4.2.1.10). Catalysed by 3-dehydroquinate dehydratase II: FN0046.
(4) 3-Dehydroshikimate <=> Shikimate. Reaction R02413. No gene is listed for this step.
(5) Shikimate => Shikimate 3-phosphate. ATP + Shikimate <=> ADP + Shikimate 3-phosphate (R02412, EC 2.7.1.71). Catalysed by shikimate kinase: FN0822.
(6) Shikimate 3-phosphate <=> 5-O-(1-Carboxyvinyl)-3-phosphoshikimate. Phosphoenolpyruvate + Shikimate 3-phosphate <=> Orthophosphate + 5-O-(1-Carboxyvinyl)-3-phosphoshikimate (R03460, EC 2.5.1.19). Catalysed by 3-phosphoshikimate 1-carboxyvinyltransferase: FN0933.
(7) 5-O-(1-Carboxyvinyl)-3-phosphoshikimate => Chorismate. 5-O-(1-Carboxyvinyl)-3-phosphoshikimate <=> Chorismate + Orthophosphate (R01714, EC 4.2.3.5). Catalysed by chorismate synthase: FN0934.

Further reactions
Indoleglycerol phosphate <=> L-Tryptophan. L-Serine + Indoleglycerol phosphate <=> L-Tryptophan + D-Glyceraldehyde 3-phosphate + H2O (R02722, EC 4.2.1.20). Catalysed by tryptophan synthase beta chain: tryptophan synthase subunit beta (FN0317).
Chorismate <=> Prephenate (R01715, EC 5.4.99.5). Catalysed by chorismate mutase: FN1487.
Phenylpyruvate <=> L-Phenylalanine. L-Phenylalanine + 2-Oxoglutarate <=> Phenylpyruvate + L-Glutamate (R00694, EC 2.6.1.1). Catalysed by aspartate aminotransferase: FN1152.
3-(4-Hydroxyphenyl)pyruvate <=> L-Tyrosine. L-Tyrosine + 2-Oxoglutarate <=> 3-(4-Hydroxyphenyl)pyruvate + L-Glutamate (R00734, EC 2.6.1.1). Catalysed by aspartate aminotransferase: FN1152.
Indoleglycerol phosphate <=> Indole. Indoleglycerol phosphate <=> Indole + D-Glyceraldehyde 3-phosphate (R02340, EC 4.2.1.20). Catalysed by tryptophan synthase beta chain: tryptophan synthase subunit beta.
Indole => L-Tryptophan. L-Serine + Indole <=> L-Tryptophan + H2O (R00674, EC 4.2.1.20). Catalysed by tryptophan synthase beta chain: tryptophan synthase subunit beta.
